MapMan bin: Redox homeostasis > ascorbate-based redox regulation > ascorbate metabolism > L-gulose and D-gluconorate biosynthesis pathways
Species: Glycine max
Database: MapMan bin assignment (PLAZA 5.0)
Identifier: 10.5.6.2
Parent bin: Redox homeostasis > ascorbate-based redox regulation > ascorbate metabolism
Child terms with annotated genes: Redox homeostasis > ascorbate-based redox regulation > ascorbate metabolism > L-gulose and D-gluconorate biosynthesis pathways > L-gulono-1,4-lactone oxidase (GULLO) (8)

Redox homeostasis > ascorbate-based redox regulation > ascorbate metabolism > L-gulose and D-gluconorate biosynthesis pathways > L-gulono-1,4-lactone oxidase (GULLO) (8):
LOC100791439, LOC100789425, LOC100799814, LOC100778616, LOC100790483, LOC100787286, LOC100801515, LOC100806810
